# Ubiquinone and other terpenoid-quinone biosynthesis - Arcobacter ellisii
KEGG pathway aell00130
Organism: Arcobacter ellisii (Prokaryotes > Bacteria > Campylobacterota > Arcobacter)
Derived from the reference map by orthology, which does not show that the pathway is active here.
Class: Metabolism > Metabolism of cofactors and vitamins

Ubiquinone (UQ), also called coenzyme Q, and plastoquinone (PQ) are electron carriers in oxidative phosphorylation and photosynthesis, respectively. The quinoid nucleus of ubiquinone is derived from the shikimate pathway; 4-hydroxybenzoate is directly formed from chorismate in bacteria, while it can be formed from either chorismate or tyrosine in yeast. The following biosynthesis of terpenoid moiety involves reactions of prenylation, decarboxylation, and three hydroxylations alternating with three methylations. The order of these reactions are somewhat different between bacteria and yeast. Phylloquinone (vitamin K1), menaquinone (vitamin K2), and tocopherol (vitamin E) are fat-soluble vitamins. Phylloquinone is a compound present in all photosynthetic plants serving as a cofactor for photosystem I-mediated electron transport. Menaquinone is an obligatory component of the electron-transfer pathway in bacteria.

Menaquinone biosynthesis, modified futalosine pathway (module M00931, complete in this genome):
1. Chorismate => 3-[(1-Carboxyvinyl)oxy]benzoate. Chorismate <=> 3-[(1-Carboxyvinyl)oxy]benzoate + H2O (R10666, EC 4.2.1.151). Catalysed by chorismate dehydratase: mqnA2 (AELL_2481).
2. 3-[(1-Carboxyvinyl)oxy]benzoate => 6-Amino-6-deoxyfutalosine. S-Adenosyl-L-methionine + 3-[(1-Carboxyvinyl)oxy]benzoate + H2O <=> 6-Amino-6-deoxyfutalosine + L-Methionine + HCO3- (R10667, EC 2.5.1.120). Catalysed by aminodeoxyfutalosine synthase: AELL_0398.
3. 6-Amino-6-deoxyfutalosine => Dehypoxanthine futalosine. 6-Amino-6-deoxyfutalosine + H2O <=> Dehypoxanthine futalosine + Adenine (R10668, EC 3.2.2.30). Catalysed by adenosylhomocysteine/aminodeoxyfutalosine nucleosidase: pfs (AELL_1969).
4. Dehypoxanthine futalosine => Cyclic dehypoxanthine futalosine. Dehypoxanthine futalosine + S-Adenosyl-L-methionine <=> Cyclic dehypoxanthine futalosine + 5'-Deoxyadenosine + L-Methionine (R08588, EC 1.21.98.1). Catalysed by cyclic dehypoxanthinyl futalosine synthase: mqnC (AELL_1480).
5. Cyclic dehypoxanthine futalosine => 1,4-Dihydroxy-6-naphthoate. Cyclic dehypoxanthine futalosine <=> 1,4-Dihydroxy-6-naphthoate + Glycerone (R08589, EC 4.1.99.29). Catalysed by 5,8-dihydroxy-2-naphthoate synthase: mqnD (AELL_2697).

Further reactions:
* 4-Hydroxybenzoate + all-trans-Polyprenyl diphosphate => 4-Hydroxy-3-polyprenylbenzoate. all-trans-Polyprenyl diphosphate + 4-Hydroxybenzoate <=> 4-Hydroxy-3-polyprenylbenzoate + Diphosphate (R05000, EC 2.5.1.39). Catalysed by 4-hydroxybenzoate polyprenyltransferase: ubiA (AELL_0133).
* 2-Methoxy-6-all-trans-polyprenyl-1,4-benzoquinol => 5-Methoxy-2-methyl-3-(all-trans-polyprenyl)benzene-1,4-diol. S-Adenosyl-L-methionine + 2-Methoxy-6-all-trans-polyprenyl-1,4-benzoquinol <=> S-Adenosyl-L-homocysteine + 5-Methoxy-2-methyl-3-(all-trans-polyprenyl)benzene-1,4-diol (R09737, EC 2.1.1.201). Catalysed by demethylmenaquinone methyltransferase / 2-methoxy-6-polyprenyl-1,4-benzoquinol methylase: ubiE (AELL_0564).
* Demethylmenaquinol => Menaquinol. Demethylmenaquinol + S-Adenosyl-L-methionine <=> Menaquinol + S-Adenosyl-L-homocysteine (R09736, EC 2.1.1.163). Catalysed by demethylmenaquinone methyltransferase / 2-methoxy-6-polyprenyl-1,4-benzoquinol methylase: ubiE.
* 4-Hydroxy-3-polyprenylbenzoate => 2-Polyprenylphenol. 2-Polyprenylphenol + CO2 <=> 4-Hydroxy-3-polyprenylbenzoate (R04985, EC 4.1.1.98). Catalysed by 4-hydroxy-3-polyprenylbenzoate decarboxylase: menA (AELL_0467); flavin prenyltransferase: ubiX (AELL_1112).
* 6-Amino-6-deoxyfutalosine => Futalosine. 6-Amino-6-deoxyfutalosine + H2O <=> Futalosine + Ammonia (R10695, EC 3.5.4.40). Catalysed by aminodeoxyfutalosine deaminase: AELL_0642.
* 2-Polyprenyl-6-methoxy-1,4-benzoquinone + S-Adenosyl-L-methionine <=> 2-Polyprenyl-3-methyl-6-methoxy-1,4-benzoquinone + S-Adenosyl-L-homocysteine (R08774). Catalysed by demethylmenaquinone methyltransferase / 2-methoxy-6-polyprenyl-1,4-benzoquinol methylase: ubiE.

Modules complete in this genome:
* Menaquinone biosynthesis, modified futalosine pathway (M00931)
